A KEGG organism pathway
Organism: Paracoccus qomolangmaensis (Prokaryotes > Bacteria > Alphaproteobacteria > Paracoccus)
Derived from the reference map by orthology, which does not show that the pathway is active here.
Only part of this genome's gene assignments is listed here.

[Reactions]
CDP-diacylglycerol => Phosphatidylglycerophosphate. CDP-diacylglycerol + sn-Glycerol 3-phosphate <=> CMP + Phosphatidylglycerophosphate (R01801, EC 2.7.8.5). Catalysed by CDP-diacylglycerol---glycerol-3-phosphate 3-phosphatidyltransferase: pgsA (PXD02_15075).

Name of this pathway: Glycerophospholipid metabolism - Paracoccus qomolangmaensis
KEGG pathway pqo00564
Class: Metabolism > Lipid metabolism
